Organism: Thermoanaerobacterium aotearoense SCUT27. Proteins placed by automatic annotation (unreviewed entries).

Sub-pathway: 2-amino-4-hydroxy-6-hydroxymethyl-7,8-dihydropteridine diphosphate from 7,8-dihydroneopterin triphosphate
Step 4 of 4: 2-amino-4-hydroxy-6-hydroxymethyldihydropteridine diphosphokinase (EC 2.7.6.3). Genes: V518_1107 (W9ECE8)
  6-hydroxymethyl-7,8-dihydropterin + ATP = (7,8-dihydropterin-6-yl)methyl diphosphate + AMP + H(+) [RHEA:11412]

Sub-pathway: 7,8-dihydrofolate from 2-amino-4-hydroxy-6-hydroxymethyl-7,8-dihydropteridine diphosphate and 4-aminobenzoate
Step 1 of 2: dihydropteroate synthase (EC 2.5.1.15). Genes: V518_1108 (W9EBT6)
  (7,8-dihydropterin-6-yl)methyl diphosphate + 4-aminobenzoate = 7,8-dihydropteroate + diphosphate [RHEA:19949]

Pathway: tetrahydrofolate biosynthesis (cofactor biosynthesis) in Thermoanaerobacterium aotearoense SCUT27.
